Menaquinone biosynthesis in Nothocercus julius

Class: Quinol/quinone metabolism. Proteins placed by automatic annotation (unreviewed entries).

Member: 4-hydroxybenzoate polyprenyltransferase (EC 2.5.1.39). Genes: Ubiad1 (NOTJUL_R11342, A0A7K7WKV0)
  menadiol + (2E,6E,10E)-geranylgeranyl diphosphate = menaquinol-4 + diphosphate [RHEA:74083]
  all-trans-decaprenyl diphosphate + 4-hydroxybenzoate = 4-hydroxy-3-(all-trans-decaprenyl)benzoate + diphosphate [RHEA:44564]
